Organism: Deinococcus grandis. Proteins placed by automatic annotation (unreviewed entries).

Sub-pathway: sn-glycerol 3-phosphate from glycerol
Step 1 of 1: glycerol kinase (EC 2.7.1.30). Genes: glpK (DEIGR_200113, A0A100HM75)
  glycerol + ATP = sn-glycerol 3-phosphate + ADP + H(+) [RHEA:21644]

Pathway: glycerol degradation via glycerol kinase pathway (polyol metabolism) in Deinococcus grandis.
